Urea cycle in Saprolegnia diclina VS20

Class: Nitrogen metabolism. Proteins placed by automatic annotation (unreviewed entries).

Sub-pathway: L-ornithine and urea from L-arginine
Step 1 of 1: arginase (EC 3.5.3.1). Genes: SDRG_10710 (T0QA60)
  L-arginine + H2O = urea + L-ornithine [RHEA:20569]
